Vesicle trafficking > Golgi-ER retrograde trafficking > protein cargo receptor activities > cargo receptor (ERV-A)
Populus trichocarpa, MapMan bin assignment (PLAZA 5.0)

Identifier: 22.2.2.1
Parent bin: Vesicle trafficking > Golgi-ER retrograde trafficking > protein cargo receptor activities

Genes assigned to this bin (5):
- LOC18096631 (uncharacterized LOC18096631)
- LOC7453738 (uncharacterized LOC7453738)
- LOC7473021 (uncharacterized LOC7473021)
- LOC7486609 (uncharacterized LOC7486609)
- Potri.002G094400
